Phospholipid metabolism in Anaerostipes caccae L1-92

Class: Lipid metabolism. Proteins placed by automatic annotation (unreviewed entries).

Member: acyl phosphate:glycerol-3-phosphate acyltransferase (EC 2.3.1.275). Genes: plsY (ANACAC_01904, B0MEA9)
  an acyl phosphate + sn-glycerol 3-phosphate = a 1-acyl-sn-glycero-3-phosphate + phosphate [RHEA:34075]
Member: phosphate acyltransferase (EC 2.3.1.274). Genes: plsX (ANACAC_00340, B0M9W7)
  a fatty acyl-[ACP] + phosphate = an acyl phosphate + holo-[ACP] [RHEA:42292]
